Lipoprotein biosynthesis (signal peptide cleavage) in Virgibacillus profundi

Class: Protein modification. Proteins placed by automatic annotation (unreviewed entries).

Other members. Genes: lspA (CIL05_08610, A0A2A2IDX9)
